Arginine and proline metabolism in Blastopirellula marina DSM 3645
Subsystem of EMBL GEMs Blastopirellula marina DSM 3645, a genome-scale metabolic model of Blastopirellula marina DSM 3645. It holds 37 reactions and 28 genes.
The model file names no subsystems; reactions are grouped by the subsystem or pathway that their identifiers have in BiGG, VMH, KEGG or MetaCyc, so a group may be only a fragment of its pathway.

reaction | equation | compartment | EC | gene rule | PMID
Acetylornithine deacetylase | N2-Acetyl-L-ornithine + H2O => Acetate + Ornithine | cytosol | 3.5.1.16 | WP_002652049.1 or WP_002654048.1 | -
Ornithine carbamoyltransferase | Carbamoyl phosphate + Ornithine <=> L-Citrulline + H+ + Phosphate | cytosol | 2.1.3.3 | WP_040351991.1 | -
Argininosuccinate synthase | L-Aspartate + ATP + L-Citrulline => AMP + N(omega)-(L-Arginino)succinate + H+ + Diphosphate | cytosol | 6.3.4.5 | WP_040351665.1 | -
Argininosuccinate lyase | N(omega)-(L-Arginino)succinate <=> L-Arginine + Fumarate | cytosol | 4.3.2.1 | WP_002650453.1 | -
Arginine decarboxylase | L-Arginine + H+ => Agmatine + CO2 | cytosol | 4.1.1.19 | WP_002652903.1 | -
Arginine succinyltransferase | L-Arginine + Succinyl-CoA => Coenzyme A + H+ + N2-Succinyl-L-arginine | cytosol | 2.3.1.109 | WP_002654497.1 | -
Succinylarginine dihydrolase | 2 H+ + 2 H2O + N2-Succinyl-L-arginine => CO2 + 2 Ammonium + N2-Succinyl-L-ornithine | cytosol | 3.5.3.23 | WP_002654495.1 or WP_002654498.1 | -
Succinylornithine transaminase | 2-Oxoglutarate + N2-Succinyl-L-ornithine => L-Glutamate + N2-Succinyl-L-glutamate 5-semialdehyde | cytosol | 2.6.1.81 | WP_002654495.1 or WP_002654498.1 | -
N-acetylglutamate synthase | Acetyl-CoA + L-Glutamate => N-Acetyl-L-glutamate + Coenzyme A + H+ | cytosol | 2.3.1.1 | WP_002652505.1 or WP_002654575.1 | -
Acetylglutamate kinase | N-Acetyl-L-glutamate + ATP => N-Acetyl-L-glutamyl 5-phosphate + ADP | cytosol | 2.7.2.8 | WP_002650283.1 | -
N-acetyl-g-glutamyl-phosphate reductase | N-Acetyl-L-glutamate 5-semialdehyde + Nicotinamide adenine dinucleotide phosphate + Phosphate <=> N-Acetyl-L-glutamyl 5-phosphate + H+ + Nicotinamide adenine dinucleotide phosphate - reduced | cytosol | 1.2.1.38 | WP_002654574.1 | -
Acetylornithine transaminase | N2-Acetyl-L-ornithine + 2-Oxoglutarate <=> N-Acetyl-L-glutamate 5-semialdehyde + L-Glutamate | cytosol | 2.6.1.11 | WP_002650282.1 or WP_002654498.1 | -
N-acetylornithine deacetylase | N-Acetyl-L-glutamate 5-semialdehyde + H2O => Acetate + L-Glutamate 5-semialdehyde | cytosol | - | WP_002652049.1 or WP_002654048.1 | -
Glutamate 5-kinase | ATP + L-Glutamate => ADP + L-Glutamate 5-phosphate | cytosol | 2.7.2.11 | WP_002651379.1 | -
Glutamate-5-semialdehyde dehydrogenase | L-Glutamate 5-phosphate + H+ + Nicotinamide adenine dinucleotide phosphate - reduced => L-Glutamate 5-semialdehyde + Nicotinamide adenine dinucleotide phosphate + Phosphate | cytosol | 1.2.1.41 | WP_002655129.1 | -
2-keto-4-methylthiobutyrate transamination | L-Glutamate + 2-keto-4-methylthiobutyrate => 2-Oxoglutarate + L-Methionine | cytosol | 2.6.1.5, 2.6.1.57 | WP_002652834.1 | -
4-aminobutyrate transaminase | 4-Aminobutanoate + 2-Oxoglutarate => L-Glutamate + Succinic semialdehyde | cytosol | 2.6.1.19 | WP_002654873.1 | -
Succinate-semialdehyde dehydrogenase (NAD) | H2O + Nicotinamide adenine dinucleotide + Succinic semialdehyde => 2 H+ + Nicotinamide adenine dinucleotide - reduced + Succinate | cytosol | 1.2.1.24 | WP_002654640.1 | -
Succinate-semialdehyde dehydrogenase (NADP) | H2O + Nicotinamide adenine dinucleotide phosphate + Succinic semialdehyde => 2 H+ + Nicotinamide adenine dinucleotide phosphate - reduced + Succinate | cytosol | 1.2.1.79 | WP_002654640.1 | -
Ornithine transaminase | 2-Oxoglutarate + Ornithine => L-Glutamate + L-Glutamate 5-semialdehyde | cytosol | 2.6.1.13 | WP_002654498.1 | -
Putrescine Transaminase | 2-Oxoglutarate + Putrescine => 4-Aminobutanal + L-Glutamate | cytosol | 2.6.1.82 | - | -
Aminobutyraldehyde dehydrogenase | 4-Aminobutanal + H2O + Nicotinamide adenine dinucleotide => 4-Aminobutanoate + 2 H+ + Nicotinamide adenine dinucleotide - reduced | cytosol | 1.2.1.3 | WP_002654069.1 | -
Succinylglutamic semialdehyde dehydrogenase | H2O + Nicotinamide adenine dinucleotide + N2-Succinyl-L-glutamate 5-semialdehyde => 2 H+ + Nicotinamide adenine dinucleotide - reduced + N2-Succinyl-L-glutamate | cytosol | 1.2.1.71 | WP_002654496.1 | -
Succinylglutamate desuccinylase | H2O + N2-Succinyl-L-glutamate => L-Glutamate + Succinate | cytosol | 3.5.1.96 | - | -
Ornithine cyclodeaminase | Ornithine => Ammonium + L-Proline | cytosol | 4.3.1.12 | WP_002653980.1 | -
Proline dehydrogenase | Flavin adenine dinucleotide oxidized + L-Proline => 1-Pyrroline-5-carboxylate + Flavin adenine dinucleotide reduced + H+ | cytosol | 1.5.99.8 | WP_002654940.1 | -
1-pyrroline-5-carboxylate dehydrogenase | 1-Pyrroline-5-carboxylate + 2 H2O + Nicotinamide adenine dinucleotide => L-Glutamate + H+ + Nicotinamide adenine dinucleotide - reduced | cytosol | 1.5.1.12 | WP_002654940.1 | -
Pyrroline-5-carboxylate reductase | 1-Pyrroline-5-carboxylate + 2 H+ + Nicotinamide adenine dinucleotide phosphate - reduced => Nicotinamide adenine dinucleotide phosphate + L-Proline | cytosol | 1.5.1.2 | WP_002652522.1 | -
Adenosylmethionine decarboxylase | S-Adenosyl-L-methionine + H+ => S-Adenosylmethioninamine + CO2 | cytosol | 4.1.1.50 | - | -
Spermidine synthase | S-Adenosylmethioninamine + Putrescine => 5-Methylthioadenosine + H+ + Spermidine | cytosol | 2.5.1.16 | - | -
5  methylthioadenosine phosphorylase | 5-Methylthioadenosine + Phosphate => Adenine + 5-Methylthio-5-deoxy-D-ribose 1-phosphate | cytosol | 2.4.2.28 | - | -
5-methylthioribose-1-phosphate isomerase | 5-Methylthio-5-deoxy-D-ribose 1-phosphate <=> 5-Methylthio-5-deoxy-D-ribulose 1-phosphate | cytosol | 5.3.1.23 | WP_002650338.1 | -
5-Methylthio-5-deoxy-D-ribulose 1-phosphate dehydratase | 5-Methylthio-5-deoxy-D-ribulose 1-phosphate => H2O + 2,3-diketo-5-methylthio-1-phosphopentane | cytosol | 4.2.1.109 | WP_002651974.1 | -
2,3-diketo-5-methylthio-1-phosphopentane degradation reaction | H2O + O2 + 2,3-diketo-5-methylthio-1-phosphopentane => Formate + 2 H+ + Phosphate + 2-keto-4-methylthiobutyrate | cytosol | - | - | -
2 3 diketo 5 methylthio 1 phosphopentane degradation reaction | 3 H2O + 2,3-diketo-5-methylthio-1-phosphopentane => Formate + 6 H+ + Phosphate + 2-keto-4-methylthiobutyrate | cytosol | - | - | -
Carbamoyl-phosphate synthase (glutamine-hydrolysing) | 2 ATP + L-Glutamine + H2O + Bicarbonate => 2 ADP + Carbamoyl phosphate + L-Glutamate + 2 H+ + Phosphate | cytosol | 6.3.5.5 | WP_002650415.1 or (WP_002650415.1 and WP_002655109.1) | -
5-methylthioribose kinase | 5-Methylthio-D-ribose + ATP => ADP + H+ + 5-Methylthio-5-deoxy-D-ribose 1-phosphate | cytosol | 2.7.1.100 | - | -